Molybdopterin biosynthesis in Pseudomonas tructae

Class: Cofactor biosynthesis. Proteins placed by automatic annotation (unreviewed entries).

Member: molybdopterin synthase (EC 2.8.1.12). Genes: moaE (EXN22_22895, A0A411MNL6)
  2 [molybdopterin-synthase sulfur-carrier protein]-C-terminal-Gly-aminoethanethioate + cyclic pyranopterin phosphate + H2O = molybdopterin + 2 [molybdopterin-synthase sulfur-carrier protein]-C-terminal Gly-Gly + 2 H(+) [RHEA:26333]
Member: molybdopterin molybdotransferase (EC 2.10.1.1). Genes: EXN22_12605 (A0A411MI25), EXN22_18985 (A0A411MLM9)
  adenylyl-molybdopterin + molybdate = Mo-molybdopterin + AMP + H(+) [RHEA:35047]
Member: GTP 3',8-cyclase (EC 4.1.99.22). Genes: moaA (EXN22_12680, A0A411MI71), moaA (EXN22_14705, A0A411MJA4)
  GTP + AH2 + S-adenosyl-L-methionine = (8S)-3',8-cyclo-7,8-dihydroguanosine 5'-triphosphate + 5'-deoxyadenosine + L-methionine + A + H(+) [RHEA:49576]
Member: cyclic pyranopterin monophosphate synthase (EC 4.6.1.17). Genes: moaC (EXN22_22905, A0A411MNJ7)
  (8S)-3',8-cyclo-7,8-dihydroguanosine 5'-triphosphate = cyclic pyranopterin phosphate + diphosphate [RHEA:49580]
Other members. Genes: moaB (EXN22_12600, A0A411MI67), moaB (EXN22_18990, A0A411MLM1), moaD (EXN22_22900, A0A411MNM5)
